# RNA biosynthesis > RNA polymerase III-dependent transcription > TFIIIc transcription factor complex > component TFC2/YY1

Organism: Miscanthus sinensis
Source: MapMan bin assignment (PLAZA 5.0)

Genes assigned to this bin (1):
- Misin07G359500

Identifier: 15.4.4.2
Parent bin: RNA biosynthesis > RNA polymerase III-dependent transcription > TFIIIc transcription factor complex
